MapMan bin: RNA processing > RNA 5'-end capping > CBP80-CBP20 mRNA Cap-Binding complex (CBC) > component CBP80
Species: Chara braunii
Database: MapMan bin assignment (PLAZA 5.0)
Identifier: 16.1.3.1
Parent bin: RNA processing > RNA 5'-end capping > CBP80-CBP20 mRNA Cap-Binding complex (CBC)

Genes assigned to this bin (1):
- CBR_g4015
